Organism: Hydrocarboniclastica marina soil36-7, genome GCF_004851605.1 (Gammaproteobacteria); 6 of 8 orthologous groups of one pathway present.

- Zwf, Glucose-6-phosphate dehydrogenase (COG0364; EC 1.1.1.49): soil367_RS05550 (WP_136547726.1, 491 aa)
  D-glucose 6-phosphate + NADP(+) = 6-phospho-D-glucono-1,5-lactone + NADPH + H(+)
- Pgl, 6-phosphogluconolactonase (COG0363; EC 3.1.1.31): soil367_RS05555 (WP_136547728.1, 241 aa)
  6-phospho-D-glucono-1,5-lactone + H2O = 6-phospho-D-gluconate + H(+)
- Rpe, Ribulose-5-phosphate 3-epimerase (COG0036; EC 5.1.3.1): soil367_RS15620 (WP_136549974.1, 224 aa)
  D-ribulose 5-phosphate = D-xylulose 5-phosphate
- RpiA, Ribose 5-phosphate isomerase A (COG0120; EC 5.3.1.6): soil367_RS14030 (WP_136549686.1, 223 aa)
  aldehydo-D-ribose 5-phosphate = D-ribulose 5-phosphate
- TktA, Transketolase (COG0021; EC 2.2.1.1): soil367_RS13240 (WP_136549544.1, 666 aa)
  D-sedoheptulose 7-phosphate + D-glyceraldehyde 3-phosphate = aldehydo-D-ribose 5-phosphate + D-xylulose 5-phosphate
- TalB, Transaldolase (COG0176; EC 2.2.1.2): soil367_RS06335 (WP_136547994.1, 321 aa)
  D-sedoheptulose 7-phosphate + D-glyceraldehyde 3-phosphate = D-erythrose 4-phosphate + beta-D-fructose 6-phosphate
Not found in this genome: Gnd (COG0362), RpiB (COG0698)

Pathway or system: Pentose phosphate pathway.
